Organism: Homo sapiens

Components:
HYAL3 (Hyaluronidase-3, UniProt O43820)
CANX (Calnexin, UniProt P27824)
CHST15 (Carbohydrate sulfotransferase 15, UniProt Q7LFX5)
ST6GALNAC6 (Alpha-N-acetylgalactosaminide alpha-2,6-sialyltransferase 6, UniProt Q969X2)
PTER (N-acetyltaurine hydrolase, UniProt Q96BW5)

hu.MAP: huMAP3_10040.1
Evidence: machine learning method evidence used in automatic assertion (ECO:0008004)

Complex: Predicted complex CANX-CHST15-HYAL3-PTER and others
Complex Portal accession: CPX-14416